Plasmodium chabaudi adami DK

Carbohydrate-active enzymes of this genome, by CAZy family (locus or protein name [GenBank protein]).
Taxonomy ID: 5826
Lineage: cellular organisms; Eukaryota; Sar; Alveolata; Apicomplexa; Aconoidasida; Haemosporida; Plasmodiidae; Plasmodium; Vinckeia; Plasmodium chabaudi
Glycoside Hydrolases (GH) in 1 proteins; GlycosylTransferases (GT) in 11 proteins

GH18
  PCHDK_000145700 (Cht1) (fragment) [SCN59277.1]
GT1
  PCHDK_000040400 [SCM05108.1]
  PCHDK_000333400 [SCN62148.1]
GT2
  PCHDK_000121700 (Dpm1) [SCM08815.1]
GT4
  PCHDK_000083100 (PigA) [SCM07976.1]
GT22
  PCHDK_000411600 (Gpi10) [SCM13110.1]
GT31
  PCHDK_000056500 (Piesp1) [SCM06337.1]
GT50
  PCHDK_000101100 (PigM) [SCN58994.1]
GT66
  PCHDK_000196800 (Stt3) (fragment) [SCN60269.1]
GT68
  PCHDK_000156300 (Pofut2) [SCN59476.1]
GT76
  PCHDK_000484500 [SCN63685.1]
GTnc
  PCHDK_000176800 [SCN59887.1]